# A0A8I6AFJ9
Organism: Rattus norvegicus (translated from human by orthology)
Identifier: A0A8I6AFJ9

Regulation collected from pathway and interaction resources:
1. Signalling regulators without a cited paper, each inhibits A0A8I6AFJ9: A6JMJ5, Timp1 [Wang]
2. Signalling regulators without a cited paper, each activates A0A8I6AFJ9: Lef1, Tcf7, Tcf7l1, Tcf7l2 [Wang]
3. Ctnnb1 induces transcription of A0A8I6AFJ9 [NTNU.Curated, TFactS, TRRUST; PMID 10362259, 10514384, 11158322, 11943708, 12200448, 12782598, 12958188, 15000152, 15457508, 15817151]
4. Lef1 induces transcription of A0A8I6AFJ9 [ExTRI, KEGG, NTNU.Curated, Pavlidis2021, RegNetwork, TFactS, TRED, TRRUST, DoRothEA confidence A; PMID 10362259, 10514384, 11158322, 11943708, 12200448, 12782598, 12958188, 15457508, 22686279]
5. Jun (Transcription factor Jun) induces transcription of A0A8I6AFJ9 [ExTRI, HOCOMOCO, KEGG, KEGG-MEDICUS, NTNU.Curated, RegNetwork, TFactS, TRED, TRRUST, DoRothEA confidence A; PMID 11158322, 11774399, 12851697, 12958188, 16494848, 18600430, 1899216, 19426720]
6. Tcf7l2 induces transcription of A0A8I6AFJ9 [KEGG, TFactS, DoRothEA confidence A; PMID 10514384, 11943708, 12200448, 12782598, 12958188, 15457508]
7. Etv4 induces transcription of A0A8I6AFJ9 [ExTRI, NTNU.Curated, RegNetwork, TRED, TRRUST, DoRothEA confidence A; PMID 11158322, 12851697, 15138601, 8294454]
8. Hnf4a induces transcription of A0A8I6AFJ9 [ExTRI, TRRUST, DoRothEA confidence D; PMID 15000152, 15817151, 20028760, 22232518]
9. A6JMJ5 represses transcription of A0A8I6AFJ9 [ExTRI, NTNU.Curated; PMID 12087177, 15817151]
10. Fos (Protein c-Fos) induces transcription of A0A8I6AFJ9 [ExTRI, IntAct, JASPAR, NTNU.Curated, TRRUST, DoRothEA confidence A; PMID 11774399, 22076613]
11. A0A0G2JSI8 induces transcription of A0A8I6AFJ9 [ExTRI, NTNU.Curated; PMID 20939893]
12. A0A8I6GKJ4 induces transcription of A0A8I6AFJ9 [ExTRI, NTNU.Curated; PMID 22645147]
13. A6K7B1 induces transcription of A0A8I6AFJ9 [ExTRI, TRRUST, DoRothEA confidence D; PMID 22268124]
14. Ascl1 (Achaete-scute homolog 1) induces transcription of A0A8I6AFJ9 [Pavlidis2021; PMID 23300791]
15. Ets1 induces transcription of A0A8I6AFJ9 [ExTRI, NTNU.Curated, RegNetwork, TRED, DoRothEA confidence D; PMID 11103822]
16. Etv1 induces transcription of A0A8I6AFJ9 [ExTRI, NTNU.Curated; PMID 23076342]
17. Foxm1 induces transcription of A0A8I6AFJ9 [NTNU.Curated; PMID 22613004]
18. Ncoa3 induces transcription of A0A8I6AFJ9 [GEREDB, TRRUST, DoRothEA confidence D; PMID 18162290]
19. Onecut1 represses transcription of A0A8I6AFJ9 [ExTRI, NTNU.Curated; PMID 19766716]
20. Sox18 induces transcription of A0A8I6AFJ9 [ExTRI, NTNU.Curated; PMID 22292085]
21. Binding partners, no direction known: A6J642 [HPRD, SPIKE; PMID 10986281, 16189514]; A6JXD0 [HPRD, SPIKE; PMID 7896811, 16189514]; Faslg [BioGRID, HPRD, Lit-BM-17; PMID 12464266, 25241761]; Plg [HINT, HPRD; PMID 9360944, 9548733]